# Glycosaminoglycan degradation - Dipodomys spectabilis (banner-tailed kangaroo rat)
KEGG pathway dsp00531
Organism: Dipodomys spectabilis (banner-tailed kangaroo rat) (Eukaryotes > Animals > Mammals > Rodents)
Derived from the reference map by orthology, which does not show that the pathway is active here.
Class: Metabolism > Glycan biosynthesis and metabolism

[Heparan sulfate degradation (module M00078, complete in this genome)]
1) Heparan sulfate <=> (GlcA)2 (GlcN)1 (GlcNAc)1 (LIdoA)1 (S)4. Heparan sulfate + H2O <=> Heparan sulfate + G13034 (R07811, EC 3.2.1.166, 3.2.1.-). Catalysed by heparanase: Hpse (122097868); heparanase 2: Hpse2 (122115928).
2) (GlcA)2 (GlcN)1 (GlcNAc)1 (LIdoA)1 (S)4 => (GlcA)2 (GlcN)1 (GlcNAc)1 (LIdoA)1 (S)3. G13034 + H2O <=> G13035 + Sulfate (R07812, EC 3.1.6.13). Catalysed by iduronate 2-sulfatase: Ids (122108468).
3) (GlcA)2 (GlcN)1 (GlcNAc)1 (LIdoA)1 (S)3 => (GlcA)2 (GlcN)1 (GlcNAc)1 (S)3. G13035 + H2O <=> G13036 + L-Iduronic acid (R07813, EC 3.2.1.76). Catalysed by L-iduronidase: Idua (122102189).
4) (GlcA)2 (GlcN)1 (GlcNAc)1 (S)3 => (GlcA)2 (GlcN)1 (GlcNAc)1 (S)2. G13036 + H2O <=> G13037 + Sulfate (R07814, EC 3.10.1.1). Catalysed by N-sulfoglucosamine sulfohydrolase: Sgsh (122099370).
5) (GlcA)2 (GlcN)1 (GlcNAc)1 (S)2 => (GlcA)2 (GlcNAc)2 (S)2. Acetyl-CoA + G13037 <=> CoA + G13038 (R07815, EC 2.3.1.78). Catalysed by heparan-alpha-glucosaminide N-acetyltransferase: Hgsnat (122107659).
6) (GlcA)2 (GlcNAc)2 (S)2 => (GlcA)2 (GlcNAc)1 (S)2. G13038 + H2O <=> G13039 + N-Acetyl-D-glucosamine (R07816, EC 3.2.1.50). Catalysed by alpha-N-acetylglucosaminidase: Naglu (122103410).
7) (GlcA)2 (GlcNAc)1 (S)2 => (GlcA)2 (GlcNAc)1 (S)1. Reaction R07817. No gene is listed for this step.
8) (GlcA)2 (GlcNAc)1 (S)1 => (GlcA)1 (GlcNAc)1 (S)1. G13040 + H2O <=> G09660 + D-Glucuronate (R07818, EC 3.2.1.31). Catalysed by beta-glucuronidase: Gusb (122114877).
9) (GlcA)1 (GlcNAc)1 (S)1 => (GlcA)1 (GlcNAc)1. G09660 + H2O <=> G02632 + Sulfate (R07819, EC 3.1.6.14). Catalysed by N-acetylglucosamine-6-sulfatase: Gns (122124252).

[Keratan sulfate degradation (module M00079, complete in this genome)]
1) Keratan sulfate => (Gal)2 (GlcNAc)2 (S)3. Reaction R07805. No gene is listed for this step.
2) (Gal)2 (GlcNAc)2 (S)3 => (Gal)2 (GlcNAc)2 (S)2. G01945 + H2O <=> G01977 + Sulfate (R07806, EC 3.1.6.4). Catalysed by N-acetylgalactosamine-6-sulfatase: Galns (122127911).
3) (Gal)2 (GlcNAc)2 (S)2 => (Gal)1 (GlcNAc)2 (S)2. G01977 + H2O <=> G13073 + D-Galactose (R07807, EC 3.2.1.23). Catalysed by beta-galactosidase: Glb1 (122096017).
4) (Gal)1 (GlcNAc)2 (S)2 => (Gal)1 (GlcNAc)2 (S)1. G13073 + H2O <=> G13074 + Sulfate (R07808, EC 3.1.6.14). Catalysed by N-acetylglucosamine-6-sulfatase: Gns.
5) (Gal)1 (GlcNAc)2 (S)1 => (Gal)1 (GlcNAc)1 (S)1. G13074 + H2O <=> G01391 + N-Acetyl-D-glucosamine (R07809, EC 3.2.1.52). Catalysed by hexosaminidase: Hexb (122117097), Hexa (122122979).
Alternative to steps 4-5: (Gal)1 (GlcNAc)2 (S)2 => (Gal)1 (GlcNAc)1 (S)1. G13073 + H2O <=> G01391 + N-Acetyl-D-glucosamine 6-sulfate (R07810, EC 3.2.1.52). Catalysed by hexosaminidase: Hexb, Hexa.

[Dermatan sulfate degradation (module M00076, complete in this genome)]
1) Dermatan sulfate => (GalNAc)2 (GlcA)1 (LIdoA)1 (S)3. Reaction R07820. No gene is listed for this step.
2) (GalNAc)2 (GlcA)1 (LIdoA)1 (S)3 => (GalNAc)2 (GlcA)1 (LIdoA)1 (S)2. G13041 + H2O <=> G13042 + Sulfate (R07821, EC 3.1.6.13). Catalysed by iduronate 2-sulfatase: Ids.
3) (GalNAc)2 (GlcA)1 (LIdoA)1 (S)2 => (GalNAc)2 (GlcA)1 (S)2. G13042 + H2O <=> G12336 + L-Iduronic acid (R07822, EC 3.2.1.76). Catalysed by L-iduronidase: Idua.
4) (GalNAc)2 (GlcA)1 (S)2 => (GalNAc)2 (GlcA)1 (S)1. G12336 + H2O <=> G13043 + Sulfate (R07823, EC 3.1.6.12). Catalysed by arylsulfatase B: Arsb (122117171).
5) (GalNAc)2 (GlcA)1 (S)1 => DWA-2. G13043 + H2O <=> DWA-2 + N-Acetylgalactosamine (R07824, EC 3.2.1.35). Catalysed by hyaluronoglucosaminidase: Hyal2 (122095747), Hyal1 (122095748), Hyal3 (122095751), Hyal4 (122121740), 122121764, Spam1 (122121765), 122121869.

[Further reactions]
(GalNAc)2 (GlcA)1 (S)2 => DWA-2. G12336 + H2O <=> DWA-2 + N-Acetylgalactosamine 4-sulfate (R07825, EC 3.2.1.35). Catalysed by hyaluronoglucosaminidase: Hyal2, Hyal1, Hyal3, Hyal4, 122121764, Spam1, 122121869.
Hyaluronic acid => (GlcA)2 (GlcNAc)2. Hyaluronic acid + H2O <=> Hyaluronic acid + G00526 (R10905, EC 3.2.1.35). Catalysed by hyaluronoglucosaminidase: Hyal2, Hyal1, Hyal3, Hyal4, 122121764, Spam1, 122121869.
(GlcA)2 (GlcNAc)2 => (GlcA)1 (GlcNAc)2. G00526 + H2O <=> G00711 + D-Glucuronate (R10830, EC 3.2.1.31). Catalysed by beta-glucuronidase: Gusb.

[Modules complete in this genome]
Dermatan sulfate degradation (M00076)
Chondroitin sulfate degradation (M00077)
Heparan sulfate degradation (M00078)
Keratan sulfate degradation (M00079)
